A KEGG organism pathway
Organism: Antennarius striatus (striated frogfish) (Eukaryotes > Animals > Fishes > other Teleostei)
Derived from the reference map by orthology, which does not show that the pathway is active here.

Interactions and regulation (reference wiring, genes placed by orthology)
- rptor binds mtor.
- mtor binds mlst8.
- The complex of rptor + mtor + mlst8 inhibits the complex of ulk2 + atg13 + atg101 by phosphorylation.
- The complex of rptor + mtor + mlst8 activates igbp1.
- igbp1 activates ppp2cab/137592149 [PPP2C]/137602477 [PPP2C].
- ppp2cab/137592149 [PPP2C]/137602477 [PPP2C] inhibits the complex of ulk2 + atg13 + atg101 by dephosphorylation.
- ulk2 activates atg13.
- atg13 binds atg101.
- pik3c3 activates 1-Phosphatidyl-D-myo-inositol by phosphorylation.
- atg10 activates atg12.
- atg5 binds atg12.
- atg16l1 binds the complex of atg12 + atg5.
- The complex of atg16l1 + atg12 + atg5 indirectly activates gabarapl2 group (gabarapl2, 137590349 [GABARAP], 137596720 [GABARAP], zgc:92606).
- The complex of atg16l1 + atg12 + atg5 activates atg3.
- atg3 activates gabarapl2 group.
- atg4c group (atg4c, atg4b, atg4da, 137609505 [ATG4]) activates gabarapl2 group.
- atg4c group inhibits the complex of gabarapl2 group + Phosphatidylethanolamine.
- atg7 activates atg12 and gabarapl2 group.

Genes
- pik3c3 (137590721): (RefSeq) phosphatidylinositol 3-kinase catalytic subunit type 3 [K00914; EC 2.7.1.137]
- 137592149: serine/threonine-protein phosphatase 2A catalytic subunit beta isoform [K04382; EC 3.1.3.16]
- 137602477: serine/threonine-protein phosphatase 2A catalytic subunit beta isoform-like [K04382; EC 3.1.3.16]
- ppp2cab (137605936): (RefSeq) serine/threonine-protein phosphatase 2A catalytic subunit alpha isoform [K04382; EC 3.1.3.16]
- mtor (137604118): (RefSeq) serine/threonine-protein kinase mTOR [K07203; EC 2.7.11.1]
- rptor (137599850): regulatory associated protein of mTOR [K07204]
- mlst8 (137588351): target of rapamycin complex subunit LST8 [K08266]
- ulk2 (137596361): (RefSeq) serine/threonine-protein kinase ULK2 isoform X1 [K08269; EC 2.7.11.1]
- atg13 (137591198): autophagy-related protein 13 [K08331]
- pik3r4 (137600945): (RefSeq) phosphoinositide 3-kinase regulatory subunit 4 [K08333; EC 2.7.11.1]
- becn1 (137588188): beclin [K08334]
- atg12 (137601787): ubiquitin-like protein ATG12 [K08336]
- atg7 (137595941): ubiquitin-like modifier-activating enzyme ATG7 [K08337]
- atg5 (137601060): autophagy-related protein 5 [K08339]
- 137590349: GABA(A) receptor-associated protein [K08341]
- gabarapl2 (137594071): GABA(A) receptor-associated protein [K08341]
- 137596720: GABA(A) receptor-associated protein [K08341]
- zgc:92606 (137600926): GABA(A) receptor-associated protein [K08341]
- atg4c (137599237): (RefSeq) cysteine protease ATG4C [K08342; EC 3.4.22.-]
- atg4b (137599343): (RefSeq) cysteine protease ATG4B [K08342; EC 3.4.22.-]
- atg4da (137600219): (RefSeq) cysteine protease atg4da isoform X1 [K08342; EC 3.4.22.-]
- 137609505: cysteine protease atg4da-like isoform X1 [K08342; EC 3.4.22.-]
- atg3 (137591149): ubiquitin-like-conjugating enzyme ATG3 [K08343]
- igbp1 (137603040): immunoglobulin-binding protein 1 [K17606]
- atg10 (137612692): ubiquitin-like-conjugating enzyme ATG10 [K17888]
- atg16l1 (137596257): autophagy-related protein 16-1 [K17890]
- atg2a (137602537): autophagy-related protein 2 [K17906]
- atg2b (137610996): autophagy-related protein 2 [K17906]
- atg9a (137610723): autophagy-related protein 9 [K17907]
- atg9b (137612298): autophagy-related protein 9 [K17907]
- 137588614: autophagy-related protein 18 [K17908]
- wipi2 (137609231): autophagy-related protein 18 [K17908]
- wipi1 (137610184): autophagy-related protein 18 [K17908]
- atg101 (137606439): autophagy-related protein 101 [K19730]

Name of this pathway: Autophagy - other - Antennarius striatus (striated frogfish)
KEGG pathway astr04136
Class: Cellular Processes > Transport and catabolism

Autophagy is a degradative pathway for the removal of cytoplasmic materials in eukaryotic cells, and is characterized by the formation of a double-membrane structure called the autophagosome, either in a housekeeping capacity or during stress and senescence. The process of autophagy could be divided into several stages: induction, vesicle nucleation, elongation and closure, and fusion and digestion. Most essential autophagic machineries are conserved throughout eukaryotes (see map04140 for animals and map04138 for fungi). This map is for other eukaryotes including plants and protists, where autophagy related genes (ATGs) play similar roles in the life cycle. However, autophagy has been relatively less studied in lower eukaryotes.
